KBase model GCF_000520015.2: Nicotinate and nicotinamide metabolism
Organism: Chania multitudinisentens RB-25
16 reactions and 16 genes.
The model file names no subsystems; reactions are grouped by the subsystem or pathway that their identifiers have in BiGG, VMH, KEGG or MetaCyc, so a group may be only a fragment of its pathway.

reaction | equation | compartment | EC | gene rule | PMID
rxn00083_c0: NADPH:NAD+ oxidoreductase (B-specific) | NAD + NADPH ⇌ NADH + NADP | cytosol | 1.6.1.1, 1.6.1.2, 1.6.1.3 | Z042_RS04860 or Z042_RS15775 or Z042_RS15780 | -
rxn00077_c0: ATP:NAD+ 2'-phosphotransferase | ATP + NAD ⇌ NADP + ADP + H+ | cytosol | 2.7.1.23 | Z042_RS10485 | -
rxn00338_c0: L-aspartate:oxygen oxidoreductase | O2 + L-Aspartate → H2O2 + H+ + Iminoaspartate | cytosol | 1.4.3.16 | Z042_RS10520 | -
rxn02988_c0: glycerone phosphate:iminosuccinate alkyltransferase (cyclizing) | Glycerone-phosphate + Iminoaspartate → 2 H2O + Phosphate + Quinolinate | cytosol | 2.5.1.72 | Z042_RS20660 | -
rxn02402_c0: Nicotinate-nucleotide:pyrophosphate phosphoribosyltransferase (carboxylating) | H+ + PRPP + Quinolinate → CO2 + PPi + Nicotinate ribonucleotide | cytosol | 2.4.2.19 | Z042_RS22950 | -
rxn02400_c0: Nicotinate D-ribonucleotide phosphohydrolase | H2O + Nicotinate ribonucleotide → Phosphate + Nicotinate D-ribonucleoside | cytosol | 3.1.3.5 | Z042_RS21545 | -
rxn01647_c0: Nicotinate D-ribonucleoside:orthophosphate ribosyltransferase | Phosphate + Nicotinate D-ribonucleoside ⇌ H+ + Niacin + Ribose 1-phosphate | cytosol | 2.4.2.1 | Z042_RS20075 and Z042_RS23625 | -
rxn01265_c0: Nicotinate D-ribonucleotide:diphosphate phosphoribosyltransferase | PPi + Nicotinate ribonucleotide ⇌ PRPP + Niacin | cytosol | 2.4.2.11 | Z042_RS18755 | -
rxn01646_c0: N-Ribosylnicotinamide:orthophosphate ribosyltransferase | Phosphate + N-Ribosylnicotinamide ⇌ H+ + Nicotinamide + Ribose 1-phosphate | cytosol | 2.4.2.1 | Z042_RS20075 and Z042_RS23625 | -
rxn00938_c0: Nicotinamide amidohydrolase | H2O + Nicotinamide → NH3 + Niacin | cytosol | 3.5.1.19, 3.5.1.4 | Z042_RS15145 | -
rxn02155_c0: ATP:nicotinamide-nucleotide adenylyltransferase | ATP + Nicotinate ribonucleotide ⇌ PPi + Deamido-NAD | cytosol | 2.7.7.1, 2.7.7.18 | Z042_RS21095 | -
rxn00190_c0: Deamido-NAD+:L-glutamine amido-ligase (AMP-forming) | H2O + ATP + L-Glutamine + Deamido-NAD → NAD + PPi + AMP + L-Glutamate + 2 H+ | cytosol | 6.3.5.1 | Z042_RS10655 | -
rxn00138_c0: deamido-NAD+:ammonia ligase (AMP-forming) | ATP + NH3 + Deamido-NAD → NAD + PPi + AMP + 2 H+ | cytosol | 6.3.1.5, 6.3.5.1 | Z042_RS10655 | -
rxn01670_c0: Nicotinamide ribonucleotide phosphohydrolase | H2O + Nicotinamide ribonucleotide → Phosphate + N-Ribosylnicotinamide | cytosol | 3.1.3.5 | Z042_RS21545 | -
rxn01671_c0: ATP:N-ribosylnicotinamide 5'-phosphotransferase | ATP + N-Ribosylnicotinamide ⇌ ADP + H+ + Nicotinamide ribonucleotide | cytosol | 2.7.1.22 | Z042_RS07530 and Z042_RS23600 | -
rxn00105_c0: ATP:nicotinamide-nucleotide adenylyltransferase | ATP + Nicotinamide ribonucleotide ⇌ NAD + PPi | cytosol | 2.7.7.1, 2.7.7.18 | Z042_RS07530 and Z042_RS23600 | -

Genes: Z042_RS20660, Z042_RS21545, Z042_RS10655, Z042_RS22950, Z042_RS15145, Z042_RS21095, Z042_RS20075, Z042_RS23625, Z042_RS07530, Z042_RS23600, Z042_RS04860, Z042_RS15775, Z042_RS15780, Z042_RS18755, Z042_RS10485, Z042_RS10520